MapMan bin: Redox homeostasis > controlled reactive oxygen generation > NADPH-oxidase (Rboh)
Species: Schrenkiella parvula
Database: MapMan bin assignment (PLAZA 5.0)
Identifier: 10.1.1
Parent bin: Redox homeostasis > controlled reactive oxygen generation

Genes assigned to this bin (10):
- Sp6g21670
- Sp2g18410
- Sp5g15710
- Sp1g07690
- Sp6g06210
- Sp2g00650
- Sp6g13240
- Sp1g17140
- Sp6g35480
- Sp7g23080
